Carbohydrate-active enzymes of one genome, by CAZy family (locus or protein name [GenBank protein]).
Glycoside Hydrolases (GH) in 33 proteins; GlycosylTransferases (GT) in 48 proteins; Carbohydrate Esterases (CE) in 13 proteins; Auxiliary Activitys (AA) in 2 proteins; Carbohydrate-Binding Modules (CBM) in 16 proteins

GH1 (1): WHT_22180 [BCT38987.1]
GH4 (1): WHT_07500 [BCT37549.1]
GH8 (1): WHT_33110 [BCT40080.1]
GH13 (5): WHT_52950 [BCT42039.1]; WHT_19620 [BCT38731.1]; WHT_24830 [BCT39252.1]; WHT_00280 [BCT36903.1]; WHT_47180 [BCT41485.1]
GH18 (1): WHT_22520 [BCT39021.1]
GH18+CBM2 (1): WHT_00130 [BCT36888.1]
GH18+CE4+GT2 (1): WHT_25390 [BCT39308.1]
GH23 (4): WHT_34680 [BCT40237.1]; WHT_42070 [BCT40975.1]; WHT_22800 [BCT39049.1]; WHT_57500 [BCT42475.1]
GH25 (3): WHT_23020 [BCT39071.1]; WHT_36370 [BCT40405.1]; WHT_31730 [BCT39942.1]
GH32 (1): WHT_51480 [BCT41915.1]
GH73 (2): WHT_50280 [BCT41795.1]; WHT_34640 [BCT40233.1]
GH95+CBM51 (1): WHT_28150 [BCT39584.1]
GH113 (1): WHT_27290 [BCT39498.1]
GH126 (1): WHT_07330 [BCT37532.1]
GH170 (3): WHT_50800 [BCT41847.1]; WHT_51090 [BCT41876.1]; WHT_51150 [BCT41882.1]
GHnc (1): WHT_39650 [BCT40733.1]
GT1 (3): WHT_38650 [BCT40633.1]; WHT_33500 [BCT40119.1]; WHT_31970 [BCT39966.1]
GT2 (10): WHT_07160 [BCT37515.1]; WHT_05220 [BCT37321.1]; WHT_36800 [BCT40448.1]; WHT_46540 [BCT41421.1]; WHT_46590 [BCT41426.1]; WHT_06780 [BCT37477.1]; WHT_05190 [BCT37318.1]; WHT_42770 [BCT41045.1]; WHT_25360 [BCT39305.1]; WHT_05240 [BCT37323.1]
GT2+GT2 (6): WHT_39920 [BCT40760.1]; WHT_29890 [BCT39758.1]; WHT_54390 [BCT42164.1]; WHT_29850 [BCT39754.1]; WHT_54420 [BCT42167.1]; WHT_29860 [BCT39755.1]
GT4 (5): WHT_06840 [BCT37483.1]; WHT_42760 [BCT41044.1]; WHT_11860 [BCT37958.1]; WHT_43280 [BCT41096.1]; WHT_05300 [BCT37329.1]
GT4+GT2 (1): WHT_01290 [BCT36998.1]
GT5 (1): WHT_10760 [BCT37848.1]
GT26 (3): WHT_06810 [BCT37480.1]; WHT_05310 [BCT37330.1]; WHT_31220 [BCT39891.1]
GT28 (4): WHT_54340 [BCT42159.1]; WHT_17050 [BCT38474.1]; WHT_22290 [BCT38998.1]; WHT_20720 [BCT38841.1]
GT35 (1): WHT_10770 [BCT37849.1]
GT51 (6): WHT_36230 [BCT40391.1]; WHT_53840 [BCT42127.1]; WHT_48240 [BCT41591.1]; WHT_05750 [BCT37374.1]; WHT_44100 [BCT41178.1]; WHT_43140 [BCT41082.1]
GT102 (1): WHT_36790 [BCT40447.1]
GT119 (4): WHT_c38730 [BCT38840.1]; WHT_c39130 [BCT38800.1]; WHT_c41250 [BCT38587.1]; WHT_c12900 [BCT41427.1]
GT121 (1): WHT_c16720 [BCT41046.1]
CE4 (10): WHT_30580 [BCT39827.1]; WHT_40920 [BCT40860.1]; WHT_02900 [BCT37121.1]; WHT_07550 [BCT37554.1]; WHT_39730 [BCT40741.1]; WHT_21740 [BCT38943.1]; WHT_28230 [BCT39592.1]; WHT_23590 [BCT39128.1]; WHT_39600 [BCT40728.1]; WHT_54610 [BCT42186.1]
CE9 (1): WHT_19220 [BCT38691.1]
CE14 (1): WHT_43290 [BCT41097.1]
AA10 (1): WHT_31670 [BCT39936.1]
AA10+CBM5 (1): WHT_31980 [BCT39967.1]
CBM32 (1): WHT_40460 [BCT40814.1]
CBM34+GH13 (1): WHT_19630 [BCT38732.1]
CBM41+CBM48+GH13 (1): WHT_32580 [BCT40027.1]
CBM48+GH13 (1): WHT_10730 [BCT37845.1]
CBM50 (4): WHT_43790 [BCT41147.1]; WHT_15320 [BCT38302.1]; WHT_43860 [BCT41154.1]; WHT_15000 [BCT38270.1]
CBM50+CBM50 (1): WHT_22150 [BCT38984.1]
CBM50+CBM50+GH18 (1): WHT_23690 [BCT39138.1]
CBM68+CBM48+GH13 (1): WHT_12420 [BCT38014.1]

Together, these records describe Bacillus cereus HT18.